Nucleotides and nucleic acids in Weissella bombi R 53094
Subsystem of EMBL GEMs Weissella bombi R 53094, a genome-scale metabolic model of Weissella bombi R 53094. It holds 7 reactions and 2 genes.
The model file names no subsystems; reactions are grouped by the subsystem or pathway that their identifiers have in BiGG, VMH, KEGG or MetaCyc, so a group may be only a fragment of its pathway.

reaction | equation | compartment | EC | gene rule | PMID
Deoxycytidine kinase | ATP + Deoxycytidine -> ADP + DCMP + H+ | cytosol | 2.7.1.145, 2.7.1.213, 2.7.1.74 | WP_092461828.1 | -
NAD kinase  GTP | GTP + Nicotinamide adenine dinucleotide -> GDP + H+ + Nicotinamide adenine dinucleotide phosphate | cytosol | 2.7.1.23 | WP_092461066.1 | -
NAD kinase  dATP | DATP + Nicotinamide adenine dinucleotide -> DADP + H+ + Nicotinamide adenine dinucleotide phosphate | cytosol | 2.7.1.23 | WP_092461066.1 | -
NAD kinase  dGTP | DGTP + Nicotinamide adenine dinucleotide -> DGDP + H+ + Nicotinamide adenine dinucleotide phosphate | cytosol | 2.7.1.23 | WP_092461066.1 | -
NAD kinase  dCTP | DCTP + Nicotinamide adenine dinucleotide -> DCDP + H+ + Nicotinamide adenine dinucleotide phosphate | cytosol | 2.7.1.23 | WP_092461066.1 | -
NAD kinase  dTTP | DTTP + Nicotinamide adenine dinucleotide -> DTDP + H+ + Nicotinamide adenine dinucleotide phosphate | cytosol | 2.7.1.23 | WP_092461066.1 | -
Uricase | 2 H2O + O2 + Urate -> Allantoin + CO2 + Hydrogen peroxide | cytosol | 1.7.3.3 | - | -